Transport in Rathayibacter sp. Leaf296 (part 2 of 2)
Subsystem of Rathayibacter_sp__Leaf296_SEED_model (roschlec/phdproject), a genome-scale metabolic model of Rathayibacter sp. Leaf296. It holds 118 reactions and 146 genes.
The model file names no subsystems; reactions are grouped by the subsystem or pathway that their identifiers have in BiGG, VMH, KEGG or MetaCyc, so a group may be only a fragment of its pathway.

57. Arsenate transporter
   Arsenate [cytosol_0] -> Arsenate [extracellular_0]
   Genes: fig|1736327.6.peg.3011

58. Isethionate transport via ABC system
   H2O [cytosol_0] + ATP [cytosol_0] + Isethionate [extracellular_0] -> ADP [cytosol_0] + Phosphate [cytosol_0] + H+ [cytosol_0] + Isethionate [cytosol_0]
   Genes: fig|1736327.6.peg.3578 and fig|1736327.6.peg.3577 and fig|1736327.6.peg.3579

59. butanesulfonate transport via ABC system
   H2O [cytosol_0] + ATP [cytosol_0] + butanesulfonate [extracellular_0] -> ADP [cytosol_0] + Phosphate [cytosol_0] + H+ [cytosol_0] + butanesulfonate [cytosol_0]
   Genes: fig|1736327.6.peg.3577 and fig|1736327.6.peg.3578 and fig|1736327.6.peg.3579

60. Glycine betaine transport via ABC system, EC 3.A.1.12.-
   H2O [cytosol_0] + ATP [cytosol_0] + BET [extracellular_0] -> ADP [cytosol_0] + Phosphate [cytosol_0] + H+ [cytosol_0] + BET [cytosol_0]
   Genes: (fig|1736327.6.peg.151 or fig|1736327.6.peg.1373 or fig|1736327.6.peg.3236) or (fig|1736327.6.peg.1376 or fig|1736327.6.peg.154) or (fig|1736327.6.peg.153 or fig|1736327.6.peg.1375)

61. Inorganic phosphate transporter, EC 2.A.20.-.-
   Phosphate [cytosol_0] + H+ [cytosol_0] -> Phosphate [extracellular_0] + H+ [extracellular_0]
   Genes: fig|1736327.6.peg.2342 or fig|1736327.6.peg.1081

62. Gly-Try ABC transporters, EC 3.A.1.5.-
   H2O [cytosol_0] + ATP [cytosol_0] + Gly-Tyr [extracellular_0] -> ADP [cytosol_0] + Phosphate [cytosol_0] + H+ [cytosol_0] + Gly-Tyr [cytosol_0]
   Genes: (fig|1736327.6.peg.272 or fig|1736327.6.peg.1107 or fig|1736327.6.peg.603) or (fig|1736327.6.peg.2689 or fig|1736327.6.peg.2231 or fig|1736327.6.peg.1425) or (fig|1736327.6.peg.520 or fig|1736327.6.peg.1110 or fig|1736327.6.peg.1224) or (fig|1736327.6.peg.1423 or fig|1736327.6.peg.2228 or fig|1736327.6.peg.2521 or fig|1736327.6.peg.2691 or fig|1736327.6.peg.1984 or fig|1736327.6.peg.599 or fig|1736327.6.peg.3612)

63. ATP phosphohydrolase ferric ion transporting, EC 3.6.3.30, 7.2.2.e
   H2O [cytosol_0] + ATP [cytosol_0] + fe3 [extracellular_0] -> ADP [cytosol_0] + Phosphate [cytosol_0] + H+ [cytosol_0] + fe3 [cytosol_0]
   Genes: unknown gene

64. Proton sodium antiport
   H+ [cytosol_0] + Na+ [extracellular_0] <-> H+ [extracellular_0] + Na+ [cytosol_0]
   Genes: fig|1736327.6.peg.770 or fig|1736327.6.peg.3488 or (fig|1736327.6.peg.1536 or fig|1736327.6.peg.3633 or fig|1736327.6.peg.2909) or ((fig|1736327.6.peg.3633 or fig|1736327.6.peg.1536 or fig|1736327.6.peg.2909) and unknown gene)

65. manganese transport in via proton symport, EC 2.A.55.-.-
   Mn2+ [extracellular_0] + H+ [extracellular_0] -> Mn2+ [cytosol_0] + H+ [cytosol_0]
   Genes: fig|1736327.6.peg.3286

66. cobalt transport in/out via permease (no H+)
   Co2+ [cytosol_0] <-> Co2+ [extracellular_0]
   Genes: fig|1736327.6.peg.1148 or fig|1736327.6.peg.1331

67. L-methionine S-oxide transport via ABC system
   H2O [cytosol_0] + ATP [cytosol_0] + L-Methionine S-oxide [extracellular_0] -> ADP [cytosol_0] + Phosphate [cytosol_0] + H+ [cytosol_0] + L-Methionine S-oxide [cytosol_0]
   Genes: unknown gene and (fig|1736327.6.peg.177 or fig|1736327.6.peg.183) and (fig|1736327.6.peg.175 or fig|1736327.6.peg.184)

68. Mercury (Hg+2) ABC transporter
   H2O [cytosol_0] + ATP [cytosol_0] + Hg2+ [cytosol_0] -> ADP [cytosol_0] + Phosphate [cytosol_0] + H+ [cytosol_0] + Hg2+ [extracellular_0]
   Genes: fig|1736327.6.peg.2459 or fig|1736327.6.peg.916 or fig|1736327.6.peg.2195

69. oligopeptide transporting ATPase, EC 3.6.3.23, 3.A.1.5.-
   H2O [cytosol_0] + ATP [cytosol_0] + Ala-Leu [extracellular_0] -> ADP [cytosol_0] + Phosphate [cytosol_0] + H+ [cytosol_0] + Ala-Leu [cytosol_0]
   Genes: (fig|1736327.6.peg.1107 or fig|1736327.6.peg.603 or fig|1736327.6.peg.272) or (fig|1736327.6.peg.2689 or fig|1736327.6.peg.2231 or fig|1736327.6.peg.1425) or (fig|1736327.6.peg.520 or fig|1736327.6.peg.1224 or fig|1736327.6.peg.1110) or (fig|1736327.6.peg.1423 or fig|1736327.6.peg.1984 or fig|1736327.6.peg.2691 or fig|1736327.6.peg.2521 or fig|1736327.6.peg.2228 or fig|1736327.6.peg.3612 or fig|1736327.6.peg.599)

70. cysteate transport via ABC system
   H2O [cytosol_0] + ATP [cytosol_0] + L-Cysteate [extracellular_0] -> ADP [cytosol_0] + Phosphate [cytosol_0] + H+ [cytosol_0] + L-Cysteate [cytosol_0]
   Genes: fig|1736327.6.peg.3578 and fig|1736327.6.peg.3577 and fig|1736327.6.peg.3579

71. oligopeptide transporting ATPase, EC 3.6.3.23
   H2O [cytosol_0] + ATP [cytosol_0] + gly-asp-L [extracellular_0] -> ADP [cytosol_0] + Phosphate [cytosol_0] + H+ [cytosol_0] + gly-asp-L [cytosol_0]
   Genes: (fig|1736327.6.peg.272 or fig|1736327.6.peg.603 or fig|1736327.6.peg.1107) or (fig|1736327.6.peg.1425 or fig|1736327.6.peg.2689 or fig|1736327.6.peg.2231) or (fig|1736327.6.peg.1224 or fig|1736327.6.peg.1110 or fig|1736327.6.peg.520) or (fig|1736327.6.peg.3612 or fig|1736327.6.peg.599 or fig|1736327.6.peg.1423 or fig|1736327.6.peg.2521 or fig|1736327.6.peg.2691 or fig|1736327.6.peg.1984 or fig|1736327.6.peg.2228)

72. nitrate transport in via proton symport
   H+ [extracellular_0] + Nitrate [extracellular_0] <-> H+ [cytosol_0] + Nitrate [cytosol_0]
   Genes: fig|1736327.6.peg.3277

73. Nitrate reductase (Ubiquinol-8), EC 1.7.99.4
   2 H+ [cytosol_0] + Nitrate [cytosol_0] + Ubiquinol-8 [cytosol_0] -> H2O [cytosol_0] + 2 H+ [extracellular_0] + Nitrite [cytosol_0] + Ubiquinone-8 [cytosol_0]
   Genes: fig|1736327.6.peg.3278

74. MOPS transport via ABC system
   H2O [cytosol_0] + ATP [cytosol_0] + MOPS [extracellular_0] -> ADP [cytosol_0] + Phosphate [cytosol_0] + H+ [cytosol_0] + MOPS [cytosol_0]
   Genes: fig|1736327.6.peg.3578 and fig|1736327.6.peg.3577 and fig|1736327.6.peg.3579

75. cytochrome oxidase bd (menaquinol-8: 2 protons)
   0.5 O2 [cytosol_0] + 2 H+ [cytosol_0] + Menaquinol 8 [cytosol_0] -> H2O [cytosol_0] + 2 H+ [extracellular_0] + Menaquinone 8 [cytosol_0]
   Genes: fig|1736327.6.peg.1886 or fig|1736327.6.peg.1380 or fig|1736327.6.peg.1885 or fig|1736327.6.peg.1381 or fig|1736327.6.peg.971

76. sulfoacetate transport via ABC system
   H2O [cytosol_0] + ATP [cytosol_0] + Sulfoacetate [extracellular_0] -> ADP [cytosol_0] + Phosphate [cytosol_0] + H+ [cytosol_0] + Sulfoacetate [cytosol_0]
   Genes: fig|1736327.6.peg.3579 and fig|1736327.6.peg.3578 and fig|1736327.6.peg.3577

77. Dipeptide transport via ABC system (gly-pro-L), EC 3.A.1.5.-
   H2O [cytosol_0] + ATP [cytosol_0] + gly-pro-L [extracellular_0] -> ADP [cytosol_0] + Phosphate [cytosol_0] + H+ [cytosol_0] + gly-pro-L [cytosol_0]
   Genes: (fig|1736327.6.peg.1107 or fig|1736327.6.peg.603 or fig|1736327.6.peg.272) or (fig|1736327.6.peg.2689 or fig|1736327.6.peg.2231 or fig|1736327.6.peg.1425) or (fig|1736327.6.peg.520 or fig|1736327.6.peg.1224 or fig|1736327.6.peg.1110) or (fig|1736327.6.peg.2691 or fig|1736327.6.peg.1984 or fig|1736327.6.peg.2521 or fig|1736327.6.peg.2228 or fig|1736327.6.peg.1423 or fig|1736327.6.peg.3612 or fig|1736327.6.peg.599)

78. sulfate transport in via proton symport, EC 2.A.53.-.-
   Sulfate [extracellular_0] + H+ [extracellular_0] <-> Sulfate [cytosol_0] + H+ [cytosol_0]
   Genes: fig|1736327.6.peg.75

79. cytochrome-c oxidase (H+/e- = 2), EC 1.9.3.1
   0.5 O2 [cytosol_0] + 6 H+ [cytosol_0] + 2 Cytochrome c2+ [cytosol_0] <-> H2O [cytosol_0] + 4 H+ [extracellular_0] + 2 Cytochrome c3+ [cytosol_0]
   Genes: fig|1736327.6.peg.1883 and fig|1736327.6.peg.1888 and fig|1736327.6.peg.1889 and unknown gene

80. maltohexaose transport via ABC system
   H2O [cytosol_0] + ATP [cytosol_0] + Maltohexaose [extracellular_0] -> ADP [cytosol_0] + Phosphate [cytosol_0] + H+ [cytosol_0] + Maltohexaose [cytosol_0]
   Genes: (fig|1736327.6.peg.1138 or fig|1736327.6.peg.2272 or fig|1736327.6.peg.3452) or (fig|1736327.6.peg.2271 or fig|1736327.6.peg.3589) or (fig|1736327.6.peg.1137 or fig|1736327.6.peg.1126 or fig|1736327.6.peg.3453)

81. Gly-Leu ABC transporters, EC 3.A.1.5.-
   H2O [cytosol_0] + ATP [cytosol_0] + Gly-Leu [extracellular_0] -> ADP [cytosol_0] + Phosphate [cytosol_0] + H+ [cytosol_0] + Gly-Leu [cytosol_0]
   Genes: (fig|1736327.6.peg.603 or fig|1736327.6.peg.1107 or fig|1736327.6.peg.272) or (fig|1736327.6.peg.1425 or fig|1736327.6.peg.2231 or fig|1736327.6.peg.2689) or (fig|1736327.6.peg.520 or fig|1736327.6.peg.1110 or fig|1736327.6.peg.1224) or (fig|1736327.6.peg.1423 or fig|1736327.6.peg.2691 or fig|1736327.6.peg.1984 or fig|1736327.6.peg.2521 or fig|1736327.6.peg.2228 or fig|1736327.6.peg.3612 or fig|1736327.6.peg.599)

82. nonpolar amino acid transporting ATPase, EC 3.6.3.22
   H2O [cytosol_0] + ATP [cytosol_0] + L-Isoleucine [extracellular_0] -> ADP [cytosol_0] + Phosphate [cytosol_0] + H+ [cytosol_0] + L-Isoleucine [cytosol_0]
   Genes: fig|1736327.6.peg.759 or fig|1736327.6.peg.751 or fig|1736327.6.peg.761 or fig|1736327.6.peg.760 or fig|1736327.6.peg.762

83. Biotin ABC transporter
   H2O [cytosol_0] + ATP [cytosol_0] + BIOT [extracellular_0] -> ADP [cytosol_0] + Phosphate [cytosol_0] + H+ [cytosol_0] + BIOT [cytosol_0]
   Genes: fig|1736327.6.peg.1755

84. potassium transport out via proton antiport, EC 2.A.37.-.-
   H+ [extracellular_0] + K+ [cytosol_0] <-> H+ [cytosol_0] + K+ [extracellular_0]
   Genes: fig|1736327.6.peg.2429 or fig|1736327.6.peg.2430

85. O2 transport via diffusion
   O2 [extracellular_0] <-> O2 [cytosol_0]
   Genes: unknown gene

86. choline transport via proton symport
   H+ [extracellular_0] + Choline [extracellular_0] <-> H+ [cytosol_0] + Choline [cytosol_0]
   Genes: fig|1736327.6.peg.2207

87. Dipeptide transport via ABC system (gly-glu)
   H2O [cytosol_0] + ATP [cytosol_0] + gly-glu-L [extracellular_0] -> ADP [cytosol_0] + Phosphate [cytosol_0] + H+ [cytosol_0] + gly-glu-L [cytosol_0]
   Genes: (fig|1736327.6.peg.603 or fig|1736327.6.peg.1107 or fig|1736327.6.peg.272) or (fig|1736327.6.peg.1425 or fig|1736327.6.peg.2231 or fig|1736327.6.peg.2689) or (fig|1736327.6.peg.1110 or fig|1736327.6.peg.1224 or fig|1736327.6.peg.520) or (fig|1736327.6.peg.2228 or fig|1736327.6.peg.2521 or fig|1736327.6.peg.2691 or fig|1736327.6.peg.1984 or fig|1736327.6.peg.1423 or fig|1736327.6.peg.599 or fig|1736327.6.peg.3612)

88. methanesulfonate transport via ABC system
   H2O [cytosol_0] + ATP [cytosol_0] + methanesulfonate [extracellular_0] -> ADP [cytosol_0] + Phosphate [cytosol_0] + H+ [cytosol_0] + methanesulfonate [cytosol_0]
   Genes: fig|1736327.6.peg.3577 and fig|1736327.6.peg.3578 and fig|1736327.6.peg.3579

89. oligopeptide transporting ATPase, EC 3.6.3.23, 3.A.1.5.-
   H2O [cytosol_0] + ATP [cytosol_0] + Ala-Gln [extracellular_0] -> ADP [cytosol_0] + Phosphate [cytosol_0] + H+ [cytosol_0] + Ala-Gln [cytosol_0]
   Genes: (fig|1736327.6.peg.272 or fig|1736327.6.peg.603 or fig|1736327.6.peg.1107) or (fig|1736327.6.peg.2689 or fig|1736327.6.peg.2231 or fig|1736327.6.peg.1425) or (fig|1736327.6.peg.1224 or fig|1736327.6.peg.1110 or fig|1736327.6.peg.520) or (fig|1736327.6.peg.1423 or fig|1736327.6.peg.2228 or fig|1736327.6.peg.2691 or fig|1736327.6.peg.2521 or fig|1736327.6.peg.1984 or fig|1736327.6.peg.599 or fig|1736327.6.peg.3612)

90. Uracil permease, EC 2.A.40.-.-
   H+ [extracellular_0] + Uracil [extracellular_0] <-> H+ [cytosol_0] + Uracil [cytosol_0]
   Genes: (fig|1736327.6.peg.191 or fig|1736327.6.peg.911) or fig|1736327.6.peg.2489

91. ATP phosphohydrolase polar amino acid importing, EC 3.6.3.21, 7.4.2.1
   H2O [cytosol_0] + ATP [cytosol_0] + L-Glutamine [extracellular_0] -> ADP [cytosol_0] + Phosphate [cytosol_0] + L-Glutamine [cytosol_0] + H+ [cytosol_0]
   Genes: fig|1736327.6.peg.2245 and unknown gene and fig|1736327.6.peg.2245

92. Dipeptide transport via ABC system (met-ala), EC 3.A.1.5.-
   H2O [cytosol_0] + ATP [cytosol_0] + met-L-ala-L [extracellular_0] -> ADP [cytosol_0] + Phosphate [cytosol_0] + H+ [cytosol_0] + met-L-ala-L [cytosol_0]
   Genes: (fig|1736327.6.peg.272 or fig|1736327.6.peg.1107 or fig|1736327.6.peg.603) or (fig|1736327.6.peg.1425 or fig|1736327.6.peg.2231 or fig|1736327.6.peg.2689) or (fig|1736327.6.peg.1110 or fig|1736327.6.peg.1224 or fig|1736327.6.peg.520) or (fig|1736327.6.peg.2691 or fig|1736327.6.peg.1984 or fig|1736327.6.peg.2521 or fig|1736327.6.peg.2228 or fig|1736327.6.peg.1423 or fig|1736327.6.peg.3612 or fig|1736327.6.peg.599)

93. nonpolar amino acid transporting ATPase, EC 3.6.3.22
   H2O [cytosol_0] + ATP [cytosol_0] + L-Valine [extracellular_0] -> ADP [cytosol_0] + Phosphate [cytosol_0] + H+ [cytosol_0] + L-Valine [cytosol_0]
   Genes: fig|1736327.6.peg.759 or fig|1736327.6.peg.751 or fig|1736327.6.peg.761 or fig|1736327.6.peg.760 or fig|1736327.6.peg.762

94. Dipeptide transport via ABC system (gly-asn), EC 3.A.1.5.-
   H2O [cytosol_0] + ATP [cytosol_0] + gly-asn-L [extracellular_0] -> ADP [cytosol_0] + Phosphate [cytosol_0] + H+ [cytosol_0] + gly-asn-L [cytosol_0]
   Genes: (fig|1736327.6.peg.272 or fig|1736327.6.peg.1107 or fig|1736327.6.peg.603) or (fig|1736327.6.peg.1425 or fig|1736327.6.peg.2689 or fig|1736327.6.peg.2231) or (fig|1736327.6.peg.1224 or fig|1736327.6.peg.1110 or fig|1736327.6.peg.520) or (fig|1736327.6.peg.599 or fig|1736327.6.peg.3612 or fig|1736327.6.peg.2228 or fig|1736327.6.peg.2691 or fig|1736327.6.peg.2521 or fig|1736327.6.peg.1984 or fig|1736327.6.peg.1423)

95. Potassium uptake, EC 1.A.1.-.-
   K+ [extracellular_0] <-> K+ [cytosol_0]
   Genes: fig|1736327.6.peg.1588

96. oligopeptide transporting ATPase, EC 3.6.3.23, 3.A.1.5.-
   H2O [cytosol_0] + ATP [cytosol_0] + Ala-His [extracellular_0] -> ADP [cytosol_0] + Phosphate [cytosol_0] + H+ [cytosol_0] + Ala-His [cytosol_0]
   Genes: (fig|1736327.6.peg.603 or fig|1736327.6.peg.1107 or fig|1736327.6.peg.272) or (fig|1736327.6.peg.1425 or fig|1736327.6.peg.2231 or fig|1736327.6.peg.2689) or (fig|1736327.6.peg.1224 or fig|1736327.6.peg.1110 or fig|1736327.6.peg.520) or (fig|1736327.6.peg.1423 or fig|1736327.6.peg.2228 or fig|1736327.6.peg.2691 or fig|1736327.6.peg.1984 or fig|1736327.6.peg.2521 or fig|1736327.6.peg.599 or fig|1736327.6.peg.3612)

97. thiamine transport via ABC system, EC 7.6.2.p
   H2O [cytosol_0] + ATP [cytosol_0] + Thiamin [extracellular_0] -> ADP [cytosol_0] + Phosphate [cytosol_0] + H+ [cytosol_0] + Thiamin [cytosol_0]
   Genes: (fig|1736327.6.peg.1175 and unknown genes or ((fig|1736327.6.peg.1566 or fig|1736327.6.peg.886) and (fig|1736327.6.peg.885 or fig|1736327.6.peg.1567) and unknown gene)

98. L lysine transport out via proton antiport reversible
   L-Lysine [cytosol_0] + H+ [extracellular_0] <-> L-Lysine [extracellular_0] + H+ [cytosol_0]
   Genes: fig|1736327.6.peg.269

99. Myo inositol transporter 1
   H+ [extracellular_0] + L-Inositol [extracellular_0] <-> H+ [cytosol_0] + L-Inositol [cytosol_0]
   Genes: fig|1736327.6.peg.3410

100. CO2 transporter via diffusion
   CO2 [extracellular_0] <-> CO2 [cytosol_0]
   Genes: unknown gene

101. D-Glucose-ABC transport, EC 7.5.2.-
   H2O [cytosol_0] + ATP [cytosol_0] + D-Glucose [extracellular_0] -> ADP [cytosol_0] + Phosphate [cytosol_0] + D-Glucose [cytosol_0] + H+ [cytosol_0]
   Genes: (fig|1736327.6.peg.1687 or fig|1736327.6.peg.3229 or fig|1736327.6.peg.3117) and (fig|1736327.6.peg.3119 or fig|1736327.6.peg.3459 or fig|1736327.6.peg.1689) and fig|1736327.6.peg.3118

102. glucose/mannose:H+ permease
   D-Glucose [extracellular_0] + H+ [cytosol_0] + D-Mannose [cytosol_0] <-> D-Glucose [cytosol_0] + H+ [extracellular_0] + D-Mannose [extracellular_0]
   Genes: fig|1736327.6.peg.1528

103. D-mannose transport in via proton symport
   H+ [extracellular_0] + D-Mannose [extracellular_0] <-> H+ [cytosol_0] + D-Mannose [cytosol_0]
   Genes: fig|1736327.6.peg.1528

104. Octadecanoate transport via proton symport
   ocdca [extracellular_0] + H+ [extracellular_0] -> ocdca [cytosol_0] + H+ [cytosol_0]
   Genes: unknown gene

105. chlorideion transport out via diffusion
   Cl- [extracellular_0] -> Cl- [cytosol_0]
   Genes: unknown gene

106. Menaquinone transport
   Menaquinone 7 [extracellular_0] -> Menaquinone 7 [cytosol_0]
   Genes: unknown gene

107. calcium transport in/out via proton antiporter, EC 2.A.19.-.-
   Ca2+ [extracellular_0] + H+ [cytosol_0] -> H+ [extracellular_0] + Ca2+ [cytosol_0]
   Genes: unknown gene

108. Copper transport via ABC system
   H2O [cytosol_0] + ATP [cytosol_0] + Cu2+ [extracellular_0] -> ADP [cytosol_0] + Phosphate [cytosol_0] + Cu2+ [cytosol_0] + H+ [cytosol_0]
   Genes: fig|1736327.6.peg.2195 or fig|1736327.6.peg.2459 or fig|1736327.6.peg.916

109. Copper transporting ATPase, EC 3.6.3.-, 3.6.3.4, 3.A.3.-.-
   H2O [cytosol_0] + ATP [cytosol_0] + Cu2+ [cytosol_0] -> ADP [cytosol_0] + Phosphate [cytosol_0] + Cu2+ [extracellular_0] + H+ [cytosol_0]
   Genes: fig|1736327.6.peg.916 or fig|1736327.6.peg.2459 or fig|1736327.6.peg.2195

110. zinc transport via ABC system, EC 3.A.1.15.-, 7.2.2.s
   H2O [cytosol_0] + ATP [cytosol_0] + Zn2+ [extracellular_0] -> ADP [cytosol_0] + Phosphate [cytosol_0] + Zn2+ [cytosol_0] + H+ [cytosol_0]
   Genes: (fig|1736327.6.peg.59 or fig|1736327.6.peg.235) and (fig|1736327.6.peg.58 or fig|1736327.6.peg.236) and (fig|1736327.6.peg.234 or fig|1736327.6.peg.56)

111. ZN2t4
   Zn2+ [cytosol_0] + H+ [extracellular_0] + K+ [extracellular_0] <-> Zn2+ [extracellular_0] + H+ [cytosol_0] + K+ [cytosol_0]
   Genes: fig|1736327.6.peg.2046

112. Mg2 plus importing ATPase, EC 3.6.3.2, 7.2.2.m
   H2O [cytosol_0] + ATP [cytosol_0] + Mg [extracellular_0] -> ADP [cytosol_0] + Phosphate [cytosol_0] + H+ [cytosol_0] + Mg [cytosol_0]
   Genes: unknown gene

113. magnesium transport in/out via permease (no H+), EC 1.A.35.-.-
   Mg [cytosol_0] <-> Mg [extracellular_0]
   Genes: fig|1736327.6.peg.1148 or fig|1736327.6.peg.1331

114. EX_pro_L_e
   L-Proline [cytosol_0] <-> L-Proline [extracellular_0]
   Genes: fig|1736327.6.peg.294

115. nonpolar amino acid transporting ATPase, EC 3.6.3.22
   H2O [cytosol_0] + ATP [cytosol_0] + L-Proline [extracellular_0] -> ADP [cytosol_0] + Phosphate [cytosol_0] + H+ [cytosol_0] + L-Proline [cytosol_0]
   Genes: (fig|1736327.6.peg.151 or fig|1736327.6.peg.1373 or fig|1736327.6.peg.3236) or (fig|1736327.6.peg.1376 or fig|1736327.6.peg.154)

116. L-proline transport in via proton symport
   H+ [extracellular_0] + L-Proline [extracellular_0] <-> H+ [cytosol_0] + L-Proline [cytosol_0]
   Genes: fig|1736327.6.peg.294

117. monosaccharide transporting ATPase, EC 3.6.3.17
   H2O [cytosol_0] + ATP [cytosol_0] + D-Ribose [extracellular_0] -> ADP [cytosol_0] + Phosphate [cytosol_0] + H+ [cytosol_0] + D-Ribose [cytosol_0]
   Genes: unknown gene and (fig|1736327.6.peg.101 or fig|1736327.6.peg.2697) and fig|1736327.6.peg.2871 and unknown gene

118. D-ribose transport out via ABC system, EC 3.A.1.2.-
   H2O [cytosol_0] + ATP [cytosol_0] + D-Ribose [cytosol_0] -> ADP [cytosol_0] + Phosphate [cytosol_0] + H+ [cytosol_0] + D-Ribose [extracellular_0]
   Genes: (fig|1736327.6.peg.101 or fig|1736327.6.peg.2697) and unknown gene and fig|1736327.6.peg.2871 and unknown gene